L-threonine degradation via oxydo-reductase pathway in Bisbaumannia pacifica

Class: Amino-acid degradation. Proteins placed by automatic annotation (unreviewed entries).

Sub-pathway: glycine from L-threonine
Step 1 of 2: L-threonine 3-dehydrogenase (EC 1.1.1.103). Genes: tdh (HPA02_04680, A0A510X6W4)
  L-threonine + NAD(+) = (2S)-2-amino-3-oxobutanoate + NADH + H(+) [RHEA:13161]
Step 2 of 2: glycine C-acetyltransferase (EC 2.3.1.29). Genes: kbl (HPA02_04670, A0A510X457)
  glycine + acetyl-CoA = (2S)-2-amino-3-oxobutanoate + CoA [RHEA:20736]
